Pathway: Pentose phosphate pathway - Thermococcus siculi
KEGG pathway tsl00030
Organism: Thermococcus siculi (Prokaryotes > Archaea > Methanobacteriota > Thermococcus)
Projected from a reference pathway through KEGG orthologs, so not all of it need apply to this organism.
Class: Metabolism > Carbohydrate metabolism

## Pentose phosphate pathway, archaea, fructose-6P => ribose-5P (module M00580, complete in this genome)
(1) D-Fructose 6-phosphate <=> D-arabino-Hex-3-ulose 6-phosphate. D-arabino-Hex-3-ulose 6-phosphate <=> D-Fructose 6-phosphate (R05339, EC 5.3.1.27). Catalysed by 3-hexulose-6-phosphate synthase / 6-phospho-3-hexuloisomerase: A3L11_06255.
(2) D-arabino-Hex-3-ulose 6-phosphate <=> D-Ribulose 5-phosphate. D-Ribulose 5-phosphate + Formaldehyde <=> D-arabino-Hex-3-ulose 6-phosphate (R05338, EC 4.1.2.43). Catalysed by 3-hexulose-6-phosphate synthase / 6-phospho-3-hexuloisomerase: A3L11_06255.
(3) D-Ribulose 5-phosphate <=> D-Ribose 5-phosphate. Reaction R01056. No gene is listed for this step.

## Further reactions
- D-Fructose 6-phosphate <=> alpha-D-Glucose 6-phosphate. alpha-D-Glucose 6-phosphate <=> D-Fructose 6-phosphate (R13199, EC 5.3.1.9). Catalysed by glucose-6-phosphate isomerase, archaeal: A3L11_05620.
- alpha-D-Glucose 6-phosphate <=> beta-D-Glucose 6-phosphate (R02739, EC 5.3.1.9). Catalysed by glucose-6-phosphate isomerase, archaeal: A3L11_05620.
- D-Fructose 1,6-bisphosphate <=> D-Glyceraldehyde 3-phosphate. D-Fructose 1,6-bisphosphate <=> Glycerone phosphate + D-Glyceraldehyde 3-phosphate (R01068, EC 4.1.2.13). Catalysed by fructose 1,6-bisphosphate aldolase/phosphatase: A3L11_01790; fructose-bisphosphate aldolase, class I: A3L11_09370.
- D-Ribose 5-phosphate <=> 5-Phospho-alpha-D-ribose 1-diphosphate. ATP + D-Ribose 5-phosphate <=> AMP + 5-Phospho-alpha-D-ribose 1-diphosphate (R01049, EC 2.7.6.1). Catalysed by ribose-phosphate pyrophosphokinase: A3L11_00285.
- D-Glyceraldehyde => D-Glycerate. D-Glyceraldehyde + H2O + Oxidized ferredoxin <=> D-Glycerate + H+ + Reduced ferredoxin (R08571, EC 1.2.7.5). Catalysed by aldehyde:ferredoxin oxidoreductase: A3L11_05150, A3L11_05480, A3L11_06910, A3L11_08615.
- D-Fructose 1,6-bisphosphate => D-Fructose 6-phosphate. D-Fructose 1,6-bisphosphate + H2O <=> D-Fructose 6-phosphate + Orthophosphate (R00762, EC 3.1.3.11). Catalysed by fructose 1,6-bisphosphate aldolase/phosphatase: A3L11_01790.
- D-Fructose 6-phosphate => D-Fructose 1,6-bisphosphate. ADP + D-Fructose 6-phosphate <=> AMP + D-Fructose 1,6-bisphosphate (R05805, EC 2.7.1.146). Catalysed by ADP-dependent phosphofructokinase/glucokinase: A3L11_05625, A3L11_10255.
- alpha-D-Glucose 6-phosphate <=> beta-D-Fructose 6-phosphate (R02740, EC 5.3.1.9). Catalysed by glucose-6-phosphate isomerase, archaeal: A3L11_05620.
- D-Glycerate => 2-Phospho-D-glycerate. D-Glycerate + ATP <=> 2-Phospho-D-glycerate + ADP (R08572, EC 2.7.1.165). Catalysed by glycerate 2-kinase: A3L11_01270.
- alpha-D-Ribose 1-phosphate <=> D-Ribose 5-phosphate (R01057, EC 5.4.2.2, 5.4.2.7). Catalysed by phosphomannomutase / phosphoglucomutase: A3L11_05640; phosphopentomutase: A3L11_03340.
- 2-Deoxy-D-ribose 1-phosphate <=> 2-Deoxy-D-ribose 5-phosphate (R02749, EC 5.4.2.7). Catalysed by phosphopentomutase: A3L11_03340.
- 2-Deoxy-D-ribose 5-phosphate <=> D-Glyceraldehyde 3-phosphate. 2-Deoxy-D-ribose 5-phosphate <=> D-Glyceraldehyde 3-phosphate + Acetaldehyde (R01066, EC 4.1.2.4). Catalysed by deoxyribose-phosphate aldolase: A3L11_02350.
- D-Ribose 1,5-bisphosphate <=> D-Ribulose 1,5-bisphosphate (R10555, EC 5.3.1.29). Catalysed by ribose 1,5-bisphosphate isomerase: A3L11_00730.
- alpha-D-Ribose 1-phosphate => D-Ribose 1,5-bisphosphate. ADP + alpha-D-Ribose 1-phosphate <=> AMP + D-Ribose 1,5-bisphosphate (R11535, EC 2.7.1.212). Catalysed by alpha-D-ribose-1-phosphate 5-kinase (ADP): A3L11_01645.

## Other genes on the map
- A3L11_05320: ribose 5-phosphate isomerase

## Modules complete in this genome
- PRPP biosynthesis, ribose-5P => PRPP (M00005)
- Pentose phosphate pathway, archaea, fructose-6P => ribose-5P (M00580)
- Pentose bisphosphate pathway (nucleoside degradation), archaea, nucleoside/NMP => 3-PGA/glycerone phosphate (M00968)
